Dafachronic acid biosynthesis in Periophthalmus magnuspinnatus

Class: Steroid hormone biosynthesis. Proteins placed by automatic annotation (unreviewed entries).

Member: cholesterol 7-desaturase (EC 1.14.19.21). Genes: ENSPMGG00000002762.1 (A0A3B3ZF59)
  cholesterol + NADPH + O2 + H(+) = 7-dehydrocholesterol + NADP(+) + 2 H2O [RHEA:45024]
  cholesterol + NADH + O2 + H(+) = 7-dehydrocholesterol + NAD(+) + 2 H2O [RHEA:51644]
